L-lysine degradation via saccharopine pathway in Sesamum indicum

Class: Amino-acid degradation. Proteins placed by automatic annotation (unreviewed entries).

Sub-pathway: glutaryl-CoA from L-lysine
Step 6 of 6: dihydrolipoyllysine-residue succinyltransferase (EC 2.3.1.61). Genes: LOC105173879 (A0A6I9U4R2), LOC105173897 (A0A8M8V4Q4)
  N(6)-[(R)-dihydrolipoyl]-L-lysyl-[protein] + succinyl-CoA = N(6)-[(R)-S(8)-succinyldihydrolipoyl]-L-lysyl-[protein] + CoA [RHEA:15213]

Not placed at a step:
Other members. Genes: LOC105173734 (A0A6I9UI11)
